One subsystem of Gut microbiome atlas model msp_0583, a genome-scale metabolic model of unclassified Fournierella (metagenomic species pangenome msp_0583): 9 reactions.
The model file names no subsystems; reactions are grouped by the subsystem or pathway that their identifiers have in BiGG, VMH, KEGG or MetaCyc, so a group may be only a fragment of its pathway.

1. UDP-N-acetylmuramoyl-L-alanyl-D-glutamyl-L-lysine:alanyl-D-alanine, EC 6.3.2.10
   ATP + Ala-Ala + UDP-N-acetylmuramoyl-L-alanyl-D-glutamyl-L-lysine => ADP + Phosphate + H+ + UDP-N-acetylmuramoyl-L-alanyl-D-glutamyl-L-lysyl-D-alanyl-D-alanine  (cytosol)

2. UDP-N-acetylmuramoyl-L-alanyl-D-glutamyl-L-lysine:alanyl-D-alanine, EC 6.3.2.10
   ATP + Ala-Ala + UDP-N-acetylmuramoyl-L-alanyl-gamma-D-glutamyl-L-lysine => ADP + Phosphate + H+ + UDPMurAc(oyl-L-Ala-D-gamma-Glu-L-Lys-D-Ala-D-Ala)  (cytosol)

3. UDPMurAc(oyl-L-Ala-D-gamma-Glu-L-Lys-D-Ala-D-Ala):undecaprenyl-, EC 2.7.8.13
   Undecaprenylphosphate + UDPMurAc(oyl-L-Ala-D-gamma-Glu-L-Lys-D-Ala-D-Ala) <=> UMP + MurAc(oyl-L-Ala-D-gamma-Glu-L-Lys-D-Ala-D-Ala)-diphospho- undecaprenol  (cytosol)

4. UDPMurAc(oyl-L-Ala-D-gamma-Glu-L-Lys-D-Ala-D-Ala):undecaprenyl-, EC 2.7.8.13
   Undecaprenylphosphate + UDP-N-acetylmuramoyl-L-alanyl-D-glutamyl-6-carboxy-L-lysyl-D-alanyl- D-alanine <=> UMP + Undecaprenyl-diphospho-N-acetylmuramoyl-L-alanyl-D-glutamyl-meso-2-6-diaminopimeloyl-D-alanyl-D-alanine  (cytosol)

5. UDP-N-acetylglucosamine-N-acetylmuramyl-(pentapeptide)pyrophosphoryl-undecaprenol N-acetylglucosamine transferase, EC 2.4.1.227
   UDP-N-acetylglucosamine + Undecaprenyl-diphospho-N-acetylmuramoyl-L-alanyl-D-glutamyl-meso-2-6-diaminopimeloyl-D-alanyl-D-alanine <=> UDP + Undecaprenyl-diphospho-N-acetylmuramoyl--N-acetylglucosamine-L-ala-D-glu-meso-2-6-diaminopimeloyl-D-ala-D-ala  (cytosol)

6. UDP-N-acetylglucosamine-N-acetylmuramyl-(pentapeptide)pyrophosphoryl-undecaprenol N-acetylglucosamine transferase, EC 2.4.1.227
   UDP-N-acetylglucosamine + MurAc(oyl-L-Ala-D-gamma-Glu-L-Lys-D-Ala-D-Ala)-diphospho- undecaprenol <=> UDP + Undecaprenyl-diphospho-N-acetylmuramoyl-(N-acetylglucosamine)-L-alanyl-gamma-D-glutamyl-L-lysyl-D-alanyl-D-alanine  (cytosol)

7. Undecaprenyl-diphospho-N-acetylmuramoyl-(N-acetylglucosamine)-, EC 6.3.1.2
   ATP + NH3 + Undecaprenyl-diphospho-N-acetylmuramoyl-(N-acetylglucosamine)-L-alanyl-gamma-D-glutamyl-L-lysyl-D-alanyl-D-alanine => ADP + Phosphate + H+ + Undecaprenyl-diphospho-N-acetylmuramoyl-(N-acetylglucosamine)-L-alanyl-D-isoglutaminyl-L-lysyl-D-alanyl-D-alanine  (cytosol)

8. ATP:undecaprenol phosphotransferase, EC 2.7.1.66
   ATP + Undecaprenol => ADP + Undecaprenylphosphate  (cytosol)

9. Undecaprenyl-diphosphate phosphohydrolase, EC 3.6.1.27
   H2O + Bactoprenyl diphosphate => Phosphate + H+ + Undecaprenylphosphate  (cytosol)

Subsystem: Peptidoglycan biosynthesis